Pathway: DNA replication - Thermococcus sibiricus
KEGG pathway tsi03030
Organism: Thermococcus sibiricus (Prokaryotes > Archaea > Methanobacteriota > Thermococcus)
Genes are placed on KEGG's reference pathway by orthology. The organism may not use every step.
Class: Genetic Information Processing > Replication and repair

[Genes]
  TSIB_0422: DnaG-related protein, containing Toprim domain [K02316; EC 2.7.7.101]
  TSIB_0919: DNA polymerase [K02319; EC 2.7.7.7]
  TSIB_1588: DNA polymerase II large subunit [K02322; EC 2.7.7.7]
  TSIB_1589: DNA polymerase II, small subunit [K02323; EC 2.7.7.7]
  TSIB_1766: Probable DNA primase small subunit [K02683; EC 2.7.7.102]
  TSIB_0413: Ribonuclease HII [K03470; EC 3.1.26.4]
  TSIB_0528: flap endonuclease-1 [K04799; EC 3.1.-.-]
  TSIB_0102: replication factor C large subunit [K04800]
  TSIB_0101: replication factor C small subunit [K04801]
  TSIB_0565: proliferating cell nuclear antigen [K04802]
  TSIB_1532: Cell division control protein [K10726; EC 5.6.2.3]
  TSIB_0885: DNA ligase [K10747; EC 6.5.1.1, 6.5.1.6, 6.5.1.7]
  TSIB_1767: DNA primase large subunit [K18882]
